L-valine biosynthesis in Psilocybe cyanescens

Class: Amino-acid biosynthesis. Proteins placed by automatic annotation (unreviewed entries).

Sub-pathway: L-valine from pyruvate
Step 1 of 4: acetolactate synthase (EC 2.2.1.6). Genes: CVT25_012819 (A0A409XFA0)
  2 pyruvate + H(+) = (2S)-2-acetolactate + CO2 [RHEA:25249]
Step 2 of 4: ketol-acid reductoisomerase (NADP(+)) (EC 1.1.1.86); ketol-acid reductoisomerase [NAD(P)(+)] (EC 1.1.1.383). Genes: CVT25_003158 (A0A409XF00)
  (2R)-2,3-dihydroxy-3-methylbutanoate + NADP(+) = (2S)-2-acetolactate + NADPH + H(+) [RHEA:22068]
  (2R,3R)-2,3-dihydroxy-3-methylpentanoate + NADP(+) = (S)-2-ethyl-2-hydroxy-3-oxobutanoate + NADPH + H(+) [RHEA:13493]
Step 3 of 4: dihydroxy-acid dehydratase (EC 4.2.1.9). Genes: CVT25_008222 (A0A409X9P2)
  (2R)-2,3-dihydroxy-3-methylbutanoate = 3-methyl-2-oxobutanoate + H2O [RHEA:24809]
  (2R,3R)-2,3-dihydroxy-3-methylpentanoate = (S)-3-methyl-2-oxopentanoate + H2O [RHEA:27694]

Not placed at a step:
Other members. Genes: CVT25_009674 (A0A409WWL6), CVT25_012168 (A0A409XFF6)
